MapMan bin: Chromatin organisation > post-translational histone modification > histone lysine methylation > AOD group histone demethylase activities > lysine-specific demethylase (LDL3)
Species: Oryza sativa Kitaake
Database: MapMan bin assignment (PLAZA 5.0)
Identifier: 12.3.3.7.2
Parent bin: Chromatin organisation > post-translational histone modification > histone lysine methylation > AOD group histone demethylase activities

Genes assigned to this bin (1):
- OsKitaake10g170700
